Menaquinone biosynthesis in Rubellimicrobium mesophilum DSM 19309

Class: Quinol/quinone metabolism. Proteins placed by automatic annotation (unreviewed entries).

Sub-pathway: menaquinol from 1,4-dihydroxy-2-naphthoate
Step 2 of 2: demethylmenaquinone methyltransferase (EC 2.1.1.163); 2-methoxy-6-polyprenyl-1,4-benzoquinol methylase (EC 2.1.1.201). Genes: ubiE (Rumeso_04479, A0A017HHA0)
  a 2-demethylmenaquinol + S-adenosyl-L-methionine = a menaquinol + S-adenosyl-L-homocysteine + H(+) [RHEA:42640]
  a 2-methoxy-6-(all-trans-polyprenyl)benzene-1,4-diol + S-adenosyl-L-methionine = a 5-methoxy-2-methyl-3-(all-trans-polyprenyl)benzene-1,4-diol + S-adenosyl-L-homocysteine + H(+) [RHEA:28286]
